One subsystem of EMBL GEMs Bacillus gobiensis FJAT 4402, a genome-scale metabolic model of Bacillus gobiensis FJAT 4402: 13 reactions and 16 genes.
The model file names no subsystems; reactions are grouped by the subsystem or pathway that their identifiers have in BiGG, VMH, KEGG or MetaCyc, so a group may be only a fragment of its pathway.

1. Aldehyde dehydrogenase  propanal  NAD
   H2O + NAD+ + Propanal → 2 H+ + NADH + Propionate (n-C3:0)  (cytosol)
   Genes: WP_098945339.1

2. Aldehyde dehydrogenase  aminoacetaldehyde  NAD
   H2O + NAD+ + Aminoacetaldehyde → Glycine + H+ + NADH  (cytosol)
   Genes: WP_098945339.1

3. Aldehyde dehydrogenase  hexanal  NAD, EC 1.2.1.3, 1.2.1.36, 1.2.1.48
   H2O + NAD+ + Hexanal → 2 H+ + Hexanoate (n-C6:0) + NADH  (cytosol)
   Genes: WP_098945339.1

4. Arabinose reductase, EC 1.1.1.2, 1.1.1.21
   L-Arabinose + H+ + NADPH ⇌ NADP+ + L Arabinitol  (cytosol)
   Genes: WP_053604977.1 or WP_053605635.1

5. FORAMD, EC 3.5.1.49
   H2O + Formamide → Formate + Ammonium  (cytosol)

6. Glyoxalate carboligase, EC 4.1.1.47
   2 Glyoxylate + H+ → CO2 + 2 Hydroxy 3 oxopropanoate  (cytosol)
   Genes: WP_053605653.1

7. 2 hydroxy 3 oxopropionate reductase  NAD, EC 1.1.1, 1.1.1.60
   (R)-Glycerate + NAD+ ⇌ H+ + NADH + 2 Hydroxy 3 oxopropanoate  (cytosol)
   Genes: WP_053602623.1

8. Gluconokinase, EC 2.7.1.12
   ATP + D Gluconate → 6-Phospho-D-gluconate + ADP + H+  (cytosol)
   Genes: WP_053606112.1

9. Inositol catabolic reactions  lumped
   ATP + 2-Inosose → ADP + Dihydroxyacetone phosphate + 2 H+ + Malonate semialdehyde  (cytosol)
   Genes: WP_053605418.1 and WP_053605419.1 and WP_053605420.1 and WP_053605421.1 and WP_053605425.1

10. Methyl cis aconitase
   2-Methylcitrate ⇌ Methylisocitrate  (cytosol)

11. Maltodextrin glucosidase  dextrin
   2 H2O + Dextrin → 2 D-Glucose  (cytosol)
   Genes: WP_053605412.1

12. Salicin 6 phosphate glucohydrolase, EC 3.2.1.86
   H2O + Salicin 6-phosphate → D-Glucose 6-phosphate + 2 Hydroxymethyl phenol  (cytosol)
   Genes: WP_053604924.1

13. Succinate dehydrogenase
   FADH2 [cytosol] + 2 H+ [extracellular space] + Menaquinone 7 [cytosol] → FAD [cytosol] + 2 H+ [cytosol] + Menaquinol 7 [cytosol]
   Genes: WP_053603726.1 and WP_053603727.1 and WP_053603728.1

Subsystem: Carbohydrates and related molecules